# Porphyrin metabolism - Riemerella columbina
KEGG pathway rcl00860
Organism: Riemerella columbina (Prokaryotes > Bacteria > Bacteroidota > Riemerella)
Projected from a reference pathway through KEGG orthologs, so not all of it need apply to this organism.
Class: Metabolism > Metabolism of cofactors and vitamins

Porphyrins are a group of chemical compounds with the backbone ring structure consisting of four linked pyrrole units. Metal complexes of porphyrins, as well as those of corrinoids with the one-carbon shorter ring structure, play important biological roles. They include iron-containing heme, magnesium-containing chlorophyll, nickel-containing coenzyme F430 and cobalt-containing cobamide (such as vitamin B12 coenzyme) as shown in this map.

Heme biosynthesis, plants and bacteria, glutamate => heme (module M00121, complete in this genome)
(1) L-Glutamate => L-Glutamyl-tRNA(Glu). tRNA(Glu) + L-Glutamate + ATP <=> L-Glutamyl-tRNA(Glu) + Diphosphate + AMP (R05578, EC 6.1.1.17). Catalysed by glutamyl-tRNA synthetase: gltX (NYR17_02335).
(2) L-Glutamyl-tRNA(Glu) => (S)-4-Amino-5-oxopentanoate. L-Glutamyl-tRNA(Glu) + NADPH + H+ <=> (S)-4-Amino-5-oxopentanoate + tRNA(Glu) + NADP+ (R04109, EC 1.2.1.70). Catalysed by glutamyl-tRNA reductase: hemA (NYR17_00395).
(3) (S)-4-Amino-5-oxopentanoate => 5-Aminolevulinate. 5-Aminolevulinate <=> (S)-4-Amino-5-oxopentanoate (R02272, EC 5.4.3.8). Catalysed by glutamate-1-semialdehyde 2,1-aminomutase: hemL (NYR17_03265).
(4) 5-Aminolevulinate => Porphobilinogen. 2 5-Aminolevulinate <=> Porphobilinogen + 2 H2O (R00036, EC 4.2.1.24). Catalysed by porphobilinogen synthase: hemB (NYR17_06385).
(5) Porphobilinogen => Hydroxymethylbilane. 4 Porphobilinogen + H2O <=> Hydroxymethylbilane + 4 Ammonia (R00084, EC 2.5.1.61). Catalysed by hydroxymethylbilane synthase: hemC (NYR17_00400).
(6) Hydroxymethylbilane => Uroporphyrinogen III. Hydroxymethylbilane <=> Uroporphyrinogen III + H2O (R03165, EC 4.2.1.75). Catalysed by uroporphyrinogen-III synthase: NYR17_00405, NYR17_00505.
(7) Uroporphyrinogen III => Coproporphyrinogen III. Uroporphyrinogen III <=> Coproporphyrinogen III + 4 CO2 (R03197, EC 4.1.1.37). Catalysed by uroporphyrinogen decarboxylase: hemE (NYR17_00410).
(8) Coproporphyrinogen III => Protoporphyrinogen IX. Coproporphyrinogen III + 2 S-Adenosyl-L-methionine <=> Protoporphyrinogen IX + 2 CO2 + 2 L-Methionine + 2 5'-Deoxyadenosine (R06895, EC 1.3.98.3). Catalysed by oxygen-independent coproporphyrinogen III oxidase: hemN (NYR17_07790).
(9) Protoporphyrinogen IX => Protoporphyrin. Protoporphyrinogen IX + 3 Acceptor <=> Protoporphyrin + 3 Reduced acceptor (R12605, EC 1.3.99.-). Catalysed by protoporphyrinogen IX oxidase: NYR17_07870.
(10) Protoporphyrin => Heme. Protoporphyrin + Fe2+ <=> Heme + 2 H+ (R00310, EC 4.98.1.1). Catalysed by protoporphyrin/coproporphyrin ferrochelatase: hemH (NYR17_08575).

Further reactions
Cob(II)yrinate a,c diamide => Adenosyl cobyrinate a,c diamide. 2 ATP + 2 Cob(II)yrinate a,c diamide + [Reduced NADPH---hemoprotein reductase] <=> 2 Triphosphate + 2 Adenosyl cobyrinate a,c diamide + [Oxidized NADPH---hemoprotein reductase] (R12184, EC 2.5.1.17). Catalysed by cob(I)alamin adenosyltransferase: NYR17_04795.
Coproporphyrin III => Fe-coproporphyrin III. Fe-coproporphyrin III + 2 H+ <=> Coproporphyrin III + Fe2+ (R11329, EC 4.99.1.9). Catalysed by protoporphyrin/coproporphyrin ferrochelatase: hemH.
Cob(I)yrinate a,c diamide => Adenosyl cobyrinate a,c diamide. Cob(I)yrinate a,c diamide + ATP <=> Adenosyl cobyrinate a,c diamide + Triphosphate (R05220, EC 2.5.1.17). Catalysed by cob(I)alamin adenosyltransferase: NYR17_04795.
Uroporphyrinogen I => Coproporphyrinogen I. Uroporphyrinogen I <=> Coproporphyrinogen I + 4 CO2 (R04972, EC 4.1.1.37). Catalysed by uroporphyrinogen decarboxylase: hemE.
Cob(I)alamin => Cobamide coenzyme. ATP + Cob(I)alamin <=> Triphosphate + Cobamide coenzyme (R01492, EC 2.5.1.17). Catalysed by cob(I)alamin adenosyltransferase: NYR17_04795.
Cobinamide => Adenosyl cobinamide. ATP + Cobinamide <=> Triphosphate + Adenosyl cobinamide (R07268, EC 2.5.1.17). Catalysed by cob(I)alamin adenosyltransferase: NYR17_04795.

Modules complete in this genome
Heme biosynthesis, plants and bacteria, glutamate => heme (M00121)
